Organism: Sus scrofa
Source: Rat Genome Database Pathway Ontology annotations
Evidence codes: ISO sequence orthology

Genes annotated directly (14):
- MTR (5-methyltetrahydrofolate-homocysteine methyltransferase): ISO PMID:15845641
- DMGDH (dimethylglycine dehydrogenase): ISO PMID:15358367
- ALDH1L1 (aldehyde dehydrogenase 1 family member L1): ISO from SMPDB; ISO PMID:14729668
- FOLR2 (folate receptor 2 (fetal)): ISO PMID:8445646
- TYMS (thymidylate synthetase): ISO PMID:9894005
- MTHFR (methylenetetrahydrofolate reductase): ISO from SMPDB; ISO PMID:11933257
- MTRR (5-methyltetrahydrofolate-homocysteine methyltransferase reductase): ISO PMID:15979034
- FOLH1B (folate hydrolase 1B): ISO PMID:9816319
- SHMT1 (serine hydroxymethyltransferase 1): ISO PMID:15671219
- GART (phosphoribosylglycinamide formyltransferase, phosphoribosylglycinamide synthetase, phosphoribosylaminoimidazole synthetase): ISO PMID:12450384
- DHFR (dihydrofolate reductase): ISO from SMPDB; ISO PMID:11502523
- SLC19A1 (solute carrier family 19 member 1): ISO PMID:11600421
- MTHFD2 (methylenetetrahydrofolate dehydrogenase (NADP+ dependent) 2, methenyltetrahydrofolate cyclohydrolase): ISO from SMPDB; ISO PMID:9454603
- SHMT2 (serine hydroxymethyltransferase 2): ISO PMID:15671219

Genes annotated directly: ISO from SMPDB (8):
- FPGS (folylpolyglutamate synthase)
- FTCD (formimidoyltransferase cyclodeaminase)
- GGH (gamma-glutamyl hydrolase)
- MTFMT (mitochondrial methionyl-tRNA formyltransferase)
- MTHFD1 (methylenetetrahydrofolate dehydrogenase, cyclohydrolase and formyltetrahydrofolate synthetase 1)
- MTHFD1L (methylenetetrahydrofolate dehydrogenase (NADP+ dependent) 1 like)
- MTHFS (methenyltetrahydrofolate synthetase)
- SLC46A1 (solute carrier family 46 member 1)

Further genes annotated to more specific terms (10):
AMT, ATIC, DLD, FOLR1, GCSH, GLDC, GNMT, MTHFD2L, SARDH, SLC25A32

Pathway: folate metabolic pathway
Folate metabolism represents the various aspects of the folate cycle and the folate-mediated transfer reactions essential for several biosynthetic pathways. The folate cycle and the folate-mediated one-carbon pathways are part of folate metabolism. Folate compounds are water-soluble forms of vitamin B9.
Identifier: PW:0000140
Parent terms: is a metabolic pathway of cofactors, vitamins, nutrients; part of S-adenosylmethionine homeostasis pathway
Child terms with annotated genes: folate mediated one-carbon metabolic pathway (15); altered folate metabolic pathway (8); folate cycle metabolic pathway (25)
